Pathway: Monobactam biosynthesis - Hungateiclostridiaceae bacterium KB18
KEGG pathway ruk00261
Organism: Hungateiclostridiaceae bacterium KB18 (Prokaryotes > Bacteria > Clostridia > unclassified Oscillospiraceae)
Projected from a reference pathway through KEGG orthologs, so not all of it need apply to this organism.
Class: Metabolism > Biosynthesis of other secondary metabolites

Monobactams are beta-lactam antibiotics containing a monocyclic beta-lactam nucleus, which is structurally different from penicillin and cephalosporin core structures with another fused ring. This diagram shows biosynthesis of nocardicin A, a naturally occurring monobactam, via the pentapeptide formed by condensation of L-4-hydroxyphenylglycine (L-pHPG), L-arginine and L-serine. Other naturally occurring monobactams are also shown but the biosynthetic pathway is not yet fully characterized. Sulfazecin and other 3-aminomonobactamic acid derivatives are derived from serine or threonine, and tabtoxinine-beta-lactam is a phytotoxin. Aztreonam, a synthetic monobactam originally isolated as SQ 26,180 from Chromobacterium violaceum, is the first clinically used monobactam.

Reactions
* L-Aspartate => 4-Phospho-L-aspartate. ATP + L-Aspartate <=> ADP + 4-Phospho-L-aspartate (R00480, EC 2.7.2.4). Catalysed by aspartate kinase: A4V00_02630.
* Sulfate => Adenylyl sulfate. ATP + Sulfate <=> Diphosphate + Adenylyl sulfate (R00529, EC 2.7.7.4). Catalysed by sulfate adenylyltransferase subunit 2: A4V00_15610.
* Pyruvate + L-Aspartate 4-semialdehyde => (2S,4S)-4-Hydroxy-2,3,4,5-tetrahydrodipicolinate. L-Aspartate 4-semialdehyde + Pyruvate <=> (2S,4S)-4-Hydroxy-2,3,4,5-tetrahydrodipicolinate + H2O (R10147, EC 4.3.3.7). Catalysed by 4-hydroxy-tetrahydrodipicolinate synthase: A4V00_01000, A4V00_18010.
* (2S,4S)-4-Hydroxy-2,3,4,5-tetrahydrodipicolinate => 2,3,4,5-Tetrahydrodipicolinate. 2,3,4,5-Tetrahydrodipicolinate + NAD+ + H2O <=> (2S,4S)-4-Hydroxy-2,3,4,5-tetrahydrodipicolinate + NADH + H+ (R04198, EC 1.17.1.8). Catalysed by 4-hydroxy-tetrahydrodipicolinate reductase: A4V00_18005.
* (2S,4S)-4-Hydroxy-2,3,4,5-tetrahydrodipicolinate => 2,3,4,5-Tetrahydrodipicolinate. 2,3,4,5-Tetrahydrodipicolinate + NADP+ + H2O <=> (2S,4S)-4-Hydroxy-2,3,4,5-tetrahydrodipicolinate + NADPH + H+ (R04199, EC 1.17.1.8). Catalysed by 4-hydroxy-tetrahydrodipicolinate reductase: A4V00_18005.

Other genes on the map
* A4V00_18015: aspartate-semialdehyde dehydrogenase [K00133; EC 1.2.1.11]
